Carnitine biosynthesis in Toxocara canis

Class: Amine and polyamine biosynthesis. Proteins placed by automatic annotation (unreviewed entries).

Other members. Genes: gbh-1 (Tcan_18381, A0A0B2UXL0), TMLHE (Tcan_16029, A0A0B2VYP6), A0A183V842
